Pathway: Selenocompound metabolism - Drosophila erecta
KEGG pathway der00450
Organism: Drosophila erecta (Eukaryotes > Animals > Insects > Diptera)
Derived from the reference map by orthology, which does not show that the pathway is active here.
Class: Metabolism > Metabolism of other amino acids

Reactions
- Hydrogen selenide => Selenophosphoric acid. ATP + Hydrogen selenide + H2O <=> AMP + Selenophosphoric acid + Orthophosphate (R03595, EC 2.7.9.3). Catalysed by selenide, water dikinase: Sps2 (6542282), Sps1 (6549420).
- O-Phosphoseryl-tRNA(Sec) + Selenophosphoric acid => L-Selenocysteinyl-tRNA(Sec). O-Phosphoseryl-tRNA(Sec) + Selenophosphoric acid + H2O <=> L-Selenocysteinyl-tRNA(Sec) + 2 Orthophosphate (R08224, EC 2.9.1.2). Catalysed by O-phospho-L-seryl-tRNASec:L-selenocysteinyl-tRNA synthase: 6552736.
- Selenate => Adenylyl selenate. ATP + Selenate <=> Diphosphate + Adenylyl selenate (R04929, EC 2.7.7.4). Catalysed by 3'-phosphoadenosine 5'-phosphosulfate synthase: Papss (6545857).
- Se-Methyl-L-selenocysteine => Methaneselenol. Se-Methyl-L-selenocysteine + H2O <=> Pyruvate + Ammonia + Methaneselenol (R09366, EC 4.4.1.1, 4.4.1.13). Catalysed by kynurenine---oxoglutarate transaminase / cysteine-S-conjugate beta-lyase / glutamine---phenylpyruvate transaminase: Kyat (6553988); cystathionine gamma-lyase: Cth (6546638).
- Se-Methyl-L-selenocysteine => Methylselenopyruvate. Se-Methyl-L-selenocysteine + 4-Methylthio-2-oxobutanoic acid <=> Methylselenopyruvate + L-Methionine (R09373, EC 2.6.1.-). Catalysed by kynurenine---oxoglutarate transaminase / cysteine-S-conjugate beta-lyase / glutamine---phenylpyruvate transaminase: Kyat.
- L-Selenocystathionine => Selenohomocysteine. L-Selenocystathionine + H2O <=> Selenohomocysteine + Ammonia + Pyruvate (R04941, EC 4.4.1.13). Catalysed by kynurenine---oxoglutarate transaminase / cysteine-S-conjugate beta-lyase / glutamine---phenylpyruvate transaminase: Kyat.
- L-Selenomethionine => Methaneselenol. L-Selenomethionine + H2O <=> Methaneselenol + Ammonia + 2-Oxobutanoate (R04770, EC 4.4.1.1). Catalysed by cystathionine gamma-lyase: Cth.
- L-Selenomethionine => Selenomethionyl-tRNA(Met). ATP + L-Selenomethionine + tRNA(Met) <=> AMP + Diphosphate + Selenomethionyl-tRNA(Met) (R04773, EC 6.1.1.10). Catalysed by methionyl-tRNA synthetase: MetRS (6547106), MetRS-m (6552645).
- Selenite => Hydrogen selenide. Hydrogen selenide + 3 NADP+ + 3 H2O <=> Selenite + 3 NADPH + 5 H+ (R03596, EC 1.8.1.9). Catalysed by thioredoxin reductase (NADPH): Trxr2 (6544200), Trxr1 (6550244).
- L-Seryl-tRNA(Sec) => O-Phosphoseryl-tRNA(Sec). L-Seryl-tRNA(Sec) + ATP <=> O-Phosphoseryl-tRNA(Sec) + ADP (R08223, EC 2.7.1.164). Catalysed by O-phosphoseryl-tRNA(Sec) kinase: Pstk (6550434).
- Methylselenic acid => Methaneselenol. 2 NADPH + 2 H+ + Methylselenic acid <=> 2 NADP+ + 2 H2O + Methaneselenol (R09372, EC 1.8.1.9). Catalysed by thioredoxin reductase (NADPH): Trxr2, Trxr1.
